Pentose phosphate pathway - Phascolarctos cinereus (koala)
KEGG pathway pcw00030
Organism: Phascolarctos cinereus (koala) (Eukaryotes > Animals > Mammals > other Metatheria)
Projected from a reference pathway through KEGG orthologs, so not all of it need apply to this organism.
Class: Metabolism > Carbohydrate metabolism

The pentose phosphate pathway is a process of glucose turnover that produces NADPH as reducing equivalents and pentoses as essential parts of nucleotides. There are two different phases in the pathway. One is irreversible oxidative phase in which glucose-6P is converted to ribulose-5P by oxidative decarboxylation, and NADPH is generated. The other is reversible non-oxidative phase in which phosphorylated sugars are interconverted to generate xylulose-5P, ribulose-5P, and ribose-5P. Phosphoribosyl pyrophosphate (PRPP) formed from ribose-5P is an activated compound used in the biosynthesis of histidine and purine/pyrimidine nucleotides. This pathway map also shows the Entner-Doudoroff pathway where 6-P-gluconate is dehydrated and then cleaved into pyruvate and glyceraldehyde-3P.

Pentose phosphate pathway (Pentose phosphate cycle) (module M00004, complete in this genome)
(1) beta-D-Glucose 6-phosphate => D-Glucono-1,5-lactone 6-phosphate. beta-D-Glucose 6-phosphate + NADP+ <=> D-Glucono-1,5-lactone 6-phosphate + NADPH + H+ (R02736, EC 1.1.1.363, 1.1.1.49). Catalysed by glucose-6-phosphate 1-dehydrogenase: G6PD (110200335); hexose-6-phosphate dehydrogenase: H6PD (110199547). Alternatively: beta-D-Glucose 6-phosphate + NAD+ <=> D-Glucono-1,5-lactone 6-phosphate + NADH + H+ (R10907, EC 1.1.1.363). Catalysed by glucose-6-phosphate 1-dehydrogenase: G6PD.
(2) D-Glucono-1,5-lactone 6-phosphate => 6-Phospho-D-gluconate. D-Glucono-1,5-lactone 6-phosphate + H2O <=> 6-Phospho-D-gluconate (R02035, EC 3.1.1.31). Catalysed by 6-phosphogluconolactonase: PGLS (110214135); hexose-6-phosphate dehydrogenase: H6PD.
(3) 6-Phospho-D-gluconate => D-Ribulose 5-phosphate. 6-Phospho-D-gluconate + NADP+ <=> D-Ribulose 5-phosphate + CO2 + NADPH + H+ (R01528, EC 1.1.1.44). Catalysed by 6-phosphogluconate dehydrogenase: PGD (110199343). Alternatively: 6-Phospho-D-gluconate + NAD+ <=> D-Ribulose 5-phosphate + CO2 + NADH + H+ (R10221, EC 1.1.1.343). Catalysed by 6-phosphogluconate dehydrogenase: PGD.
(4) D-Ribulose 5-phosphate <=> D-Xylulose 5-phosphate (R01529, EC 5.1.3.1). Catalysed by ribulose-phosphate 3-epimerase: RPE (110223332).
(5) From the product of step 3: D-Ribulose 5-phosphate <=> D-Ribose 5-phosphate. D-Ribose 5-phosphate <=> D-Ribulose 5-phosphate (R01056, EC 5.3.1.6). Catalysed by ribose 5-phosphate isomerase A: RPIA (110202785).
(6) D-Ribose 5-phosphate + D-Xylulose 5-phosphate <=> Sedoheptulose 7-phosphate + D-Glyceraldehyde 3-phosphate. Sedoheptulose 7-phosphate + D-Glyceraldehyde 3-phosphate <=> D-Ribose 5-phosphate + D-Xylulose 5-phosphate (R01641, EC 2.2.1.1). Catalysed by transketolase: 110192953, TKTL1 (110201545), TKT (110204174).
(7) Sedoheptulose 7-phosphate + D-Glyceraldehyde 3-phosphate <=> D-Erythrose 4-phosphate + D-Fructose 6-phosphate (R08575, EC 2.2.1.2). Catalysed by transaldolase: TALDO1 (110202972).
(8) D-Erythrose 4-phosphate + D-Xylulose 5-phosphate <=> D-Fructose 6-phosphate + D-Glyceraldehyde 3-phosphate. D-Fructose 6-phosphate + D-Glyceraldehyde 3-phosphate <=> D-Erythrose 4-phosphate + D-Xylulose 5-phosphate (R01067, EC 2.2.1.1). Catalysed by transketolase: 110192953, TKTL1, TKT.
(9) D-Fructose 6-phosphate <=> alpha-D-Glucose 6-phosphate. alpha-D-Glucose 6-phosphate <=> D-Fructose 6-phosphate (R13199, EC 5.3.1.9). Catalysed by glucose-6-phosphate isomerase: GPI (110207393).
(10) alpha-D-Glucose 6-phosphate <=> beta-D-Glucose 6-phosphate (R02739, EC 5.3.1.9). Catalysed by glucose-6-phosphate isomerase: GPI.

Further reactions
* D-Fructose 6-phosphate => D-Fructose 1,6-bisphosphate. ATP + D-Fructose 6-phosphate <=> ADP + D-Fructose 1,6-bisphosphate (R00756, EC 2.7.1.11). Catalysed by 6-phosphofructokinase 1: PFKM (110201468), PFKL (110203493), PFKP (110211229).
* D-Fructose 1,6-bisphosphate <=> D-Glyceraldehyde 3-phosphate. D-Fructose 1,6-bisphosphate <=> Glycerone phosphate + D-Glyceraldehyde 3-phosphate (R01068, EC 4.1.2.13). Catalysed by fructose-bisphosphate aldolase, class I: ALDOB (110219117), ALDOA (110221919), ALDOC (110192279).
* D-Ribose 5-phosphate <=> 5-Phospho-alpha-D-ribose 1-diphosphate. ATP + D-Ribose 5-phosphate <=> AMP + 5-Phospho-alpha-D-ribose 1-diphosphate (R01049, EC 2.7.6.1). Catalysed by ribose-phosphate pyrophosphokinase: PRPS2 (110222451), PRPS1 (110194736).
* D-Fructose 1,6-bisphosphate => D-Fructose 6-phosphate. D-Fructose 1,6-bisphosphate + H2O <=> D-Fructose 6-phosphate + Orthophosphate (R00762, EC 3.1.3.11). Catalysed by fructose-1,6-bisphosphatase I: FBP1 (110197644), FBP2 (110197657).
* alpha-D-Glucose 6-phosphate <=> beta-D-Fructose 6-phosphate (R02740, EC 5.3.1.9). Catalysed by glucose-6-phosphate isomerase: GPI.
* D-Gluconic acid => 6-Phospho-D-gluconate. ATP + D-Gluconic acid <=> ADP + 6-Phospho-D-gluconate (R01737, EC 2.7.1.12). Catalysed by gluconokinase: IDNK (110194568).
* D-Glycerate => 2-Phospho-D-glycerate. D-Glycerate + ATP <=> 2-Phospho-D-glycerate + ADP (R08572, EC 2.7.1.165). Catalysed by glycerate 2-kinase: GLYCTK (110197546).
* D-Glucono-1,5-lactone => D-Gluconic acid. D-Glucono-1,5-lactone + H2O <=> D-Gluconic acid (R01519, EC 3.1.1.17). Catalysed by gluconolactonase: LOC110212829 (110212829), LOC110212850 (110212850).
* D-Ribose <=> D-Ribose 5-phosphate. ATP + D-Ribose <=> ADP + D-Ribose 5-phosphate (R01051, EC 2.7.1.15). Catalysed by ribokinase: RBKS (110206450).
* alpha-D-Ribose 1-phosphate <=> D-Ribose 5-phosphate (R01057, EC 5.4.2.2, 5.4.2.7). Catalysed by phosphoglucomutase: PGM1 (110212921); phosphoglucomutase / phosphopentomutase: PGM2 (110212129).
* Sedoheptulose => Sedoheptulose 7-phosphate. ATP + Sedoheptulose <=> ADP + Sedoheptulose 7-phosphate (R01844, EC 2.7.1.14). Catalysed by sedoheptulokinase: SHPK (110193154).
* 2-Deoxy-D-ribose 1-phosphate <=> 2-Deoxy-D-ribose 5-phosphate (R02749, EC 5.4.2.7). Catalysed by phosphoglucomutase / phosphopentomutase: PGM2.
* 2-Deoxy-D-ribose 5-phosphate <=> D-Glyceraldehyde 3-phosphate. 2-Deoxy-D-ribose 5-phosphate <=> D-Glyceraldehyde 3-phosphate + Acetaldehyde (R01066, EC 4.1.2.4). Catalysed by deoxyribose-phosphate aldolase: DERA (110213847).
* Deoxyribose <=> 2-Deoxy-D-ribose 5-phosphate. 2-Deoxy-D-ribose 5-phosphate + ADP <=> Deoxyribose + ATP (R02750, EC 2.7.1.15). Catalysed by ribokinase: RBKS.

Compounds on the reference map, across all species
Pyruvate; D-Glucose; D-Fructose 6-phosphate; D-Ribose 5-phosphate; D-Glyceraldehyde 3-phosphate; 5-Phospho-alpha-D-ribose 1-diphosphate; D-Ribose; 3-Phospho-D-glycerate; D-Glucono-1,5-lactone; D-Ribulose 5-phosphate; 2-Dehydro-3-deoxy-D-gluconate; beta-D-Glucose; D-Xylulose 5-phosphate; D-Gluconic acid; D-Glycerate; D-Erythrose 4-phosphate; 6-Phospho-D-gluconate; D-Fructose 1,6-bisphosphate; D-Glyceraldehyde; alpha-D-Ribose 1-phosphate; 2-Phospho-D-glycerate; alpha-D-Glucose 6-phosphate; 2-Deoxy-D-ribose 1-phosphate; 2-Deoxy-D-ribose 5-phosphate; D-Ribose 1,5-bisphosphate; beta-D-Glucose 6-phosphate; D-Ribulose 1,5-bisphosphate; 6-Phospho-2-dehydro-D-gluconate; D-Glucono-1,5-lactone 6-phosphate; Deoxyribose; Sedoheptulose; 2-Amino-2-deoxy-D-gluconate; 2-Dehydro-3-deoxy-6-phospho-D-gluconate; Sedoheptulose 7-phosphate; D-arabino-Hex-3-ulose 6-phosphate; 2-Keto-D-gluconic acid; D-Glucosaminate-6-phosphate

Modules complete in this genome
* Pentose phosphate pathway (Pentose phosphate cycle) (M00004)
* PRPP biosynthesis, ribose-5P => PRPP (M00005)
* Pentose phosphate pathway, oxidative phase, glucose-6P => ribulose-5P (M00006)
* Pentose phosphate pathway, non-oxidative phase, fructose-6P => ribose-5P (M00007)

Related pathways
* Glycolysis / Gluconeogenesis; Pentose and glucuronate interconversions; Galactose metabolism; Purine metabolism; Pyrimidine metabolism; Histidine metabolism; Glyoxylate and dicarboxylate metabolism; Vitamin B6 metabolism
